Non-homologous end-joining - Lottia gigantea (owl limpet)
KEGG pathway lgi03450
Organism: Lottia gigantea (owl limpet) (Eukaryotes > Animals > other Protostomes > Mollusks)
Projected from a reference pathway through KEGG orthologs, so not all of it need apply to this organism.
Class: Genetic Information Processing > Replication and repair

Nonhomologous end joining (NHEJ) eliminates DNA double-strand breaks (DSBs) by direct ligation. NHEJ involves binding of the KU heterodimer to double-stranded DNA ends, recruitment of DNA-PKcs (MRX complex in yeast), processing of ends, and recruitment of the DNA ligase IV (LIG4)-XRCC4 complex, which brings about ligation. A recent study shows that bacteria accomplish NHEJ using just two proteins (Ku and DNA ligase), whereas eukaryotes require many factors. NHEJ repairs DSBs at all stages of the cell cycle, bringing about the ligation of two DNA DSBs without the need for sequence homology, and so is error-prone.

## Genes
- LOTGIDRAFT_182021: hypothetical protein [K10884]
- LOTGIDRAFT_235806: hypothetical protein [K10885]
- LOTGIDRAFT_209646: hypothetical protein [K10887; EC 3.1.-.-]
- LOTGIDRAFT_143667: hypothetical protein [K06642; EC 2.7.11.1]
- LOTGIDRAFT_72491: hypothetical protein [K03512; EC 2.7.7.7, 4.2.99.-]
- LOTGIDRAFT_72364: hypothetical protein [K03513; EC 2.7.7.7]
- LOTGIDRAFT_181463: hypothetical protein [K10777; EC 6.5.1.1]
- LOTGIDRAFT_163116: hypothetical protein [K10886]
- LOTGIDRAFT_230440: hypothetical protein [K10980]
- LOTGIDRAFT_108504: hypothetical protein [K10865]
- LOTGIDRAFT_114414: hypothetical protein [K04799; EC 3.1.-.-]
- LOTGIDRAFT_125060: hypothetical protein [K04799; EC 3.1.-.-]
